Cysteine Metabolism in Maledivibacter halophilus M1
Subsystem of EMBL GEMs Maledivibacter halophilus M1, a genome-scale metabolic model of Maledivibacter halophilus M1. It holds 13 reactions and 12 genes.
The model file names no subsystems; reactions are grouped by the subsystem or pathway that their identifiers have in BiGG, VMH, KEGG or MetaCyc, so a group may be only a fragment of its pathway.

1. Alanyl aminopeptidase (cys-gly) (AMPTASECG), EC 3.4.13.18
   Cys-Gly + H2O → L-Cysteine + Glycine  (cytosol)
   Genes: WP_079491775.1 or WP_079493957.1 or WP_079495385.1

2. Cysteine synthase  Thiosulfate (AHSERL4), EC 2.5.1.47, 2.5.1.49, 4.2.99.8
   O-Acetyl-L-serine + Reduced thioredoxin + Thiosulfate ⇌ Acetate + L-Cysteine + H+ + Sulfite + Oxidized thioredoxin  (cytosol)
   Genes: WP_079491972.1

3. Cysteine Desulfhydrase (CYSDS), EC 4.4.1.8
   L-Cysteine + H2O → Hydrogen sulfide + Ammonium + Pyruvate  (cytosol)
   Genes: WP_079492620.1 or WP_079493780.1 or WP_079494524.1

4. Cysteine synthase (CYSS), EC 2.5.1.65
   O-Acetyl-L-serine + Hydrogen sulfide → Acetate + L-Cysteine + H+  (cytosol)
   Genes: WP_079491972.1

5. Cysteine desulfurase (CYSDSF)
   L-Cysteine → L-Alanine + Sulfur  (cytosol)
   Genes: WP_079491775.1

6. Cysteine transaminase (CYSTA), EC 2.6.1.3
   2-Oxoglutarate + L-Cysteine ⇌ L-Glutamate + Mercaptopyruvate  (cytosol)
   Genes: WP_079488953.1

7. Cysteine synthase (CYSS_2), EC 2.5.1.47, 2.5.1.65
   O-Acetyl-L-serine + Hydrogen sulfide → Acetate + L-Cysteine  (cytosol)
   Genes: WP_079491972.1

8. Sulfate adenyltransferase (SADT2), EC 2.7.7.4
   ATP + GTP + H2O + Sulfate → Adenosine 5'-phosphosulfate + GDP + Phosphate + Diphosphate  (cytosol)
   Genes: WP_079489553.1

9. Adenylyl-sulfate kinase (ADSK), EC 2.7.1.25
   Adenosine 5'-phosphosulfate + ATP → ADP + H+ + 3'-Phosphoadenylyl sulfate  (cytosol)

10. Phosphoadenylyl-sulfate reductase (glutaredoxin) (PAPSR2), EC 1.8.4.8
   Glutaredoxin (reduced) + 3'-Phosphoadenylyl sulfate → Glutaredoxin (oxidized) + 2 H+ + Adenosine 3',5'-bisphosphate + Sulfite  (cytosol)

11. 3',5'-bisphosphate nucleotidase (BPNT), EC 3.1.3.7
   H2O + Adenosine 3',5'-bisphosphate → AMP + Phosphate  (cytosol)
   Genes: WP_079489928.1

12. Serine O-acetyltransferase (SERAT), EC 2.3.1.30
   Acetyl-CoA + L-Serine ⇌ O-Acetyl-L-serine + Coenzyme A  (cytosol)
   Genes: WP_079495242.1

13. O-acetyl-L-serine sulfhydrylase (SLCYSS), EC 2.5.1.47
   O-Acetyl-L-serine + Thiosulfate → Acetate + S-Sulfo-L-cysteine  (cytosol)
   Genes: WP_079491972.1 or WP_079492467.1

Genes: WP_079491972.1, WP_079491775.1, WP_079493957.1, WP_079495385.1, WP_079489928.1, WP_079492620.1, WP_079493780.1, WP_079494524.1, WP_079488953.1, WP_079489553.1, WP_079495242.1, WP_079492467.1